# Oxidative phosphorylation - Segatella copri
KEGG pathway pcoi00190
Organism: Segatella copri (Prokaryotes > Bacteria > Bacteroidota > Segatella)
The steps and any description are KEGG's general ones. This genome's genes are matched to them by orthology.
Only part of this genome's gene assignments is listed here.
Class: Metabolism > Energy metabolism

[Reactions]
Succinate + Quinone => Fumarate + Hydroquinone. Quinone + Succinate <=> Hydroquinone + Fumarate (R02164, EC 1.3.5.1). Catalysed by succinate dehydrogenase flavoprotein subunit: LK433_02090; succinate dehydrogenase iron-sulfur subunit: LK433_02085; succinate dehydrogenase cytochrome b subunit: LK433_02095.
Ubiquinone + NADH + H+ => Ubiquinol + NAD+. Ubiquinone + NADH + H+ + 4 H+ <=> Ubiquinol + NAD+ + 4 H+ (R11945, EC 7.1.1.2). Catalysed by NADH-quinone oxidoreductase subunit A: LK433_11765; NADH-quinone oxidoreductase subunit H: nuoH (LK433_11750); NADH-quinone oxidoreductase subunit K: nuoK (LK433_11735); NADH-quinone oxidoreductase subunit L: nuoL (LK433_11730); NADH-quinone oxidoreductase subunit C/D: LK433_11755.

[Other genes on the map]
cydB (LK433_06245): cytochrome bd ubiquinol oxidase subunit II [K00426; EC 7.1.1.7]
atpF (LK433_10865): F-type H+-transporting ATPase subunit b [K02109]
atpE (LK433_10870): F-type H+-transporting ATPase subunit c [K02110]
atpA (LK433_10855): F-type H+/Na+-transporting ATPase subunit alpha [K02111; EC 7.1.2.2, 7.2.2.1]
atpD (LK433_10890): F-type H+/Na+-transporting ATPase subunit beta [K02112; EC 7.1.2.2, 7.2.2.1]
atpC (LK433_10885): F-type H+-transporting ATPase subunit epsilon [K02114]
LK433_10850: F0F1 ATP synthase subunit gamma [K02115]

[Modules complete in this genome]
F-type ATPase, prokaryotes and chloroplasts (M00157)
